Phenylalanine, tyrosine and tryptophan biosynthesis - Vanessa cardui (painted lady)
KEGG pathway vcd00400
Organism: Vanessa cardui (painted lady) (Eukaryotes > Animals > Insects > Lepidoptera)
Genes are placed on KEGG's reference pathway by orthology. The organism may not use every step.
Class: Metabolism > Amino acid metabolism

[Reactions]
Phenylpyruvate <=> L-Phenylalanine. L-Phenylalanine + 2-Oxoglutarate <=> Phenylpyruvate + L-Glutamate (R00694, EC 2.6.1.1, 2.6.1.5). Catalysed by tyrosine aminotransferase: Tat (124530842); aspartate aminotransferase, cytoplasmic: Got1 (124537988); aspartate aminotransferase, mitochondrial: Got2 (124530987).
3-(4-Hydroxyphenyl)pyruvate <=> L-Tyrosine. L-Tyrosine + 2-Oxoglutarate <=> 3-(4-Hydroxyphenyl)pyruvate + L-Glutamate (R00734, EC 2.6.1.1, 2.6.1.5). Catalysed by tyrosine aminotransferase: Tat; aspartate aminotransferase, cytoplasmic: Got1; aspartate aminotransferase, mitochondrial: Got2.
L-Phenylalanine => L-Tyrosine. Tetrahydrobiopterin + L-Phenylalanine + Oxygen <=> Dihydrobiopterin + L-Tyrosine + H2O (R01795, EC 1.14.16.1). Catalysed by phenylalanine-4-hydroxylase: PAH (124543184).
